Quorum sensing - Ilumatobacter coccineus
KEGG pathway aym02024
Organism: Ilumatobacter coccineus (Prokaryotes > Bacteria > Actinomycetota > Ilumatobacter)
The steps and any description are KEGG's general ones. This genome's genes are matched to them by orthology.
Only part of this genome's gene assignments is listed here.
Class: Cellular Processes > Cellular community - prokaryotes

Quorum sensing (QS) is a regulatory system that allows bacteria to share information about cell density and adjust gene expression accordingly. All QS bacteria produce and release chemical signal molecules called autoinducers (AIs) that increase in concentration as a function of cell density. The most commonly studied AIs belong to one of the following three categories: acylated homoserine lactones, also referred to as AI-1, used by Gram-negative bacteria; peptide signals, used by Gram-positive bacteria; and AI-2, used by both Gram-negative and Gram-positive bacteria. QS can be divided into at least 4 steps: production of AIs by the bacterial cell; release of AIs, either actively or passively, into the surrounding environment; recognition of AIs by specific receptors; and leading to changes in gene regulation once they exceed a threshold concentration. The processes controlled by QS include virulence, competence, conjugation, antibiotic production, motility, sporulation, and biofilm formation.

[Genes]
- ribA (YM304_13130): GTP cyclohydrolase II [K01497; EC 3.5.4.25]
- trpE (YM304_22710): anthranilate synthase component I [K01657; EC 4.1.3.27]
- YM304_05220: putative fatty-acid--CoA ligase [K01897; EC 6.2.1.3]
- fadD (YM304_06170): putative long-chain-fatty-acid--CoA ligase [K01897; EC 6.2.1.3]
- YM304_15830: putative fatty-acid--CoA ligase [K01897; EC 6.2.1.3]
- YM304_16700: putative fatty-acid--CoA ligase [K01897; EC 6.2.1.3]
- YM304_17090: putative fatty-acid--CoA ligase [K01897; EC 6.2.1.3]
- YM304_31060: putative 4-coumarate--CoA ligase [K01897; EC 6.2.1.3]
- YM304_36420: putative fatty-acid--CoA ligase [K01897; EC 6.2.1.3]
- YM304_41890: putative fatty-acid--CoA ligase [K01897; EC 6.2.1.3]
- YM304_06180: branched-chain amino acid transporter ATP-binding protein [K01995]
- YM304_06130: putative amino acid ABC transporter ATP-binding protein [K01996]
- YM304_05510: putative branched-chain amino acid ABC transporter branched-chain amino acid-binding protein [K01999]
- YM304_18270: hypothetical protein [K01999]
- YM304_20070: putative ABC transporter substrate-binding protein [K01999]
- YM304_30730: putative ABC transporter substrate-binding protein [K01999]
- secA (YM304_28340): preprotein translocase subunit SecA [K03070; EC 7.4.2.8]
- secE (YM304_07870): preprotein translocase subunit SecE [K03073]
- secG (YM304_21760): preprotein translocase subunit SecG [K03075]
- secY (YM304_08450): preprotein translocase subunit SecY [K03076]
- ffh (YM304_18720): signal recognition particle subunit SRP54 [K03106; EC 3.6.5.4]
- ftsY (YM304_18700): fused signal recognition particle receptor [K03110]
- yajC (YM304_19920): preprotein translocase subunit YajC [K03210]
- YM304_42880: OxaA family protein [K03217]
- YM304_04640: putative Crp family transcriptional regulator [K10914]
- YM304_36350: putative transcriptional regulator [K10914]
- ribD (YM304_13140): diaminohydroxyphosphoribosylaminopyrimidine deaminase / 5-amino-6-(5-phosphoribosylamino)uracil reductase [K11752; EC 3.5.4.26, 1.1.1.193]
- YM304_33530: hypothetical protein [K20276]
